L-histidine biosynthesis in Dehalogenimonas etheniformans

Class: Amino-acid biosynthesis. Proteins placed by automatic annotation (unreviewed entries).

Sub-pathway: L-histidine from 5-phospho-alpha-D-ribose 1-diphosphate
Step 1 of 9: ATP phosphoribosyltransferase (EC 2.4.2.17). Genes: JP09_008600 (A0A2P5P676)
  1-(5-phospho-beta-D-ribosyl)-ATP + diphosphate = 5-phospho-alpha-D-ribose 1-diphosphate + ATP [RHEA:18473]
Step 3 of 9: phosphoribosyl-AMP cyclohydrolase (EC 3.5.4.19); phosphoribosyl-ATP diphosphatase (EC 3.6.1.31). Genes: hisI (JP09_008930, A0A2P5P575)
  1-(5-phospho-beta-D-ribosyl)-5'-AMP + H2O = 1-(5-phospho-beta-D-ribosyl)-5-[(5-phospho-beta-D-ribosylamino)methylideneamino]imidazole-4-carboxamide [RHEA:20049]
  1-(5-phospho-beta-D-ribosyl)-ATP + H2O = 1-(5-phospho-beta-D-ribosyl)-5'-AMP + diphosphate + H(+) [RHEA:22828]
Step 4 of 9: 1-(5-phosphoribosyl)-5-[(5-phosphoribosylamino)methylideneamino]imidazole-4-carboxamide isomerase (EC 5.3.1.16). Genes: hisA (JP09_008925, A0A2P5P5G4)
  1-(5-phospho-beta-D-ribosyl)-5-[(5-phospho-beta-D-ribosylamino)methylideneamino]imidazole-4-carboxamide = 5-[(5-phospho-1-deoxy-D-ribulos-1-ylimino)methylamino]-1-(5-phospho-beta-D-ribosyl)imidazole-4-carboxamide [RHEA:15469]
Step 5 of 9: imidazole glycerol-phosphate synthase (EC 4.3.2.10). Genes: hisF (JP09_002715, A0A2P5P921)
  5-[(5-phospho-1-deoxy-D-ribulos-1-ylimino)methylamino]-1-(5-phospho-beta-D-ribosyl)imidazole-4-carboxamide + L-glutamine = D-erythro-1-(imidazol-4-yl)glycerol 3-phosphate + 5-amino-1-(5-phospho-beta-D-ribosyl)imidazole-4-carboxamide + L-glutamate + H(+) [RHEA:24793]
Step 5 of 9: imidazole glycerol-phosphate synthase (EC 4.3.2.10); glutaminase (EC 3.5.1.2). Genes: hisH (JP09_002700, A0A2P5P927)
  5-[(5-phospho-1-deoxy-D-ribulos-1-ylimino)methylamino]-1-(5-phospho-beta-D-ribosyl)imidazole-4-carboxamide + L-glutamine = D-erythro-1-(imidazol-4-yl)glycerol 3-phosphate + 5-amino-1-(5-phospho-beta-D-ribosyl)imidazole-4-carboxamide + L-glutamate + H(+) [RHEA:24793]
  L-glutamine + H2O = L-glutamate + NH4(+) [RHEA:15889]
Step 6 of 9: imidazoleglycerol-phosphate dehydratase (EC 4.2.1.19). Genes: hisB (JP09_008615, A0A2P5P674)
  D-erythro-1-(imidazol-4-yl)glycerol 3-phosphate = 3-(imidazol-4-yl)-2-oxopropyl phosphate + H2O [RHEA:11040]
Step 7 of 9: histidinol-phosphate transaminase (EC 2.6.1.9). Genes: hisC (JP09_008610, A0A2P5P6A6)
  L-histidinol phosphate + 2-oxoglutarate = 3-(imidazol-4-yl)-2-oxopropyl phosphate + L-glutamate [RHEA:23744]
Step 9 of 9: histidinol dehydrogenase (EC 1.1.1.23). Genes: hisD (JP09_008605, A0A2P5P662)
  L-histidinol + 2 NAD(+) + H2O = L-histidine + 2 NADH + 3 H(+) [RHEA:20641]

Not placed at a step:
Other members. Genes: hisZ (JP09_008595, A0A2P5P661)
